A KEGG organism pathway
Organism: Sphingobacterium bambusae (Prokaryotes > Bacteria > Bacteroidota > Sphingobacterium)
Genes are placed on KEGG's reference pathway by orthology. The organism may not use every step.
Only part of this genome's gene assignments is listed here.

Interactions and regulation (reference wiring, genes placed by orthology):
  Key: -> activation, -| inhibition, => induced expression, =| repressed expression, --- binding, -+- dissociation, ..> indirect effect, -/- lost interaction, ... state change.
  bla -| beta-Lactam antibiotics
  beta-Lactam antibiotics -| SCB77_00435 [mrcA]; mrdA; the complex of SCB77_15175 [acrB] + SCB77_03635 [acrA] group (SCB77_03635 [acrA], SCB77_04790 [acrA], SCB77_05940 [acrA], SCB77_09800 [acrA], SCB77_13970 [acrA], SCB77_15170 [acrA], SCB77_19405 [acrA]) + SCB77_05385 [tolC] group (SCB77_05385 [tolC], SCB77_07405 [tolC], SCB77_15180 [tolC], SCB77_17565 [tolC], SCB77_20310 [tolC], SCB77_21860 [tolC])
  beta-Lactam antibiotics -> SCB77_12265 [blaR1]
  SCB77_12265 [blaR1] -| SCB77_07590 [blaI]
  SCB77_07590 [blaI] =| bla

Genes:
  SCB77_07590: BlaI/MecI/CopY family transcriptional regulator [K02171]
  SCB77_12265: M56 family metallopeptidase [K02172]
  SCB77_03635: efflux RND transporter periplasmic adaptor subunit [K03585]
  SCB77_04790: efflux RND transporter periplasmic adaptor subunit [K03585]
  SCB77_05940: efflux RND transporter periplasmic adaptor subunit [K03585]
  SCB77_09800: efflux RND transporter periplasmic adaptor subunit [K03585]
  SCB77_13970: efflux RND transporter periplasmic adaptor subunit [K03585]
  SCB77_15170: efflux RND transporter periplasmic adaptor subunit [K03585]
  SCB77_19405: efflux RND transporter periplasmic adaptor subunit [K03585]
  SCB77_00435: transglycosylase domain-containing protein [K05366; EC 2.4.99.28, 3.4.16.4]
  mrdA (SCB77_04885): penicillin-binding protein 2 [K05515; EC 3.4.16.4]
  SCB77_05385: TolC family protein [K12340]
  SCB77_07405: TolC family protein [K12340]
  SCB77_15180: TolC family protein [K12340]
  SCB77_17565: TolC family protein [K12340]
  SCB77_20310: TolC family protein [K12340]
  SCB77_21860: TolC family protein [K12340]
  bla (SCB77_00945): beta-lactamase class A [K17836; EC 3.5.2.6]
  SCB77_15175: efflux RND transporter permease subunit [K18138]

This pathway is beta-Lactam resistance - Sphingobacterium bambusae.
KEGG pathway sbam01501
Class: Human Diseases > Drug resistance: antimicrobial

Modules complete in this genome:
  beta-Lactam resistance, Bla system (M00627)
